Drug metabolism - cytochrome P450 - Myotis davidii (David's myotis)
KEGG pathway myd00982
Organism: Myotis davidii (David's myotis) (Eukaryotes > Animals > Mammals > Chiroptera)
The steps and any description are KEGG's general ones. This genome's genes are matched to them by orthology.
Class: Metabolism > Xenobiotics biodegradation and metabolism

[Reactions]
- Morphine (BAN) => Morphine-3-glucuronide. Morphine + UDP-glucuronate <=> Morphine-3-glucuronide + UDP (R08262, EC 2.4.1.17). Catalysed by glucuronosyltransferase: 102756325, 102756857, 102757379, 102757949, 102769828, 102770344, 102770918, 102771493, UGT1A1 (102772667).
- Morphine (BAN) => Morphine-6-glucuronide. Morphine + UDP-glucuronate <=> Morphine-6-glucuronide + UDP (R08263, EC 2.4.1.17). Catalysed by glucuronosyltransferase: 102756325, 102756857, 102757379, 102757949, 102769828, 102770344, 102770918, 102771493, UGT1A1.
- Codeine (USP) => Codeine-6-glucuronide. UDP-glucuronate + Codeine <=> UDP + Codeine-6-glucuronide (R08261, EC 2.4.1.17). Catalysed by glucuronosyltransferase: 102756325, 102756857, 102757379, 102757949, 102769828, 102770344, 102770918, 102771493, UGT1A1.
- Tamoxifen (INN) => Tamoxifen N-oxide. Tamoxifen + Oxygen + NADPH + H+ <=> Tamoxifen N-oxide + NADP+ + H2O (R08266, EC 1.14.13.8). Catalysed by dimethylaniline monooxygenase (N-oxide forming) / hypotaurine monooxygenase: FMO5 (102751999), FMO3 (102755753), FMO2 (102756035), FMO1 (102756302).
- Aldophosphamide => 4-Glutathionyl cyclophosphamide. Aldophosphamide + Glutathione <=> 4-Glutathionyl cyclophosphamide + H2O (R08280, EC 2.5.1.18). Catalysed by glutathione S-transferase: 102751345, MGST2 (102753045), GSTA1 (102753133), GSTO2 (102754489), GSTO1 (102759831), 102760446, GSTA4 (102761111), 102761312, 102761414, MGST1 (102764869), MGST3 (102766215), GSTM3 (102766525), 102775060, 102775354; prostaglandin-H2 D-isomerase / glutathione transferase: HPGDS (102767586); glutathione S-transferase kappa 1: GSTK1 (102751529); glutathione S-transferase P: GSTP1 (102763245).
- Aldophosphamide => Alcophosphamide. Aldophosphamide + NADH + H+ <=> Alcophosphamide + NAD+ (R08281, EC 1.1.1.1). Catalysed by S-(hydroxymethyl)glutathione dehydrogenase / alcohol dehydrogenase: ADH5 (102752786); alcohol dehydrogenase 1/7: ADH7 (102757174), 102757746; alcohol dehydrogenase 6: ADH6 (102752210); alcohol dehydrogenase 4: ADH4 (102752501), 102758302.
- Aldophosphamide => Carboxyphosphamide. Aldophosphamide + NAD+ + H2O <=> Carboxyphosphamide + NADH + H+ (R08282, EC 1.2.1.5). Catalysed by aldehyde dehydrogenase (NAD(P)+): ALDH3B1 (102761807), ALDH3B2 (102762385), ALDH3A1 (102774766).
- Aldophosphamide => Carboxyphosphamide. Aldophosphamide + NADP+ + H2O <=> Carboxyphosphamide + NADPH + H+ (R08283, EC 1.2.1.5). Catalysed by aldehyde dehydrogenase (NAD(P)+): ALDH3B1, ALDH3B2, ALDH3A1.
- Lidocaine (JP19/USP/INN) => Monoethylglycinexylidide. Lidocaine <=> Monoethylglycinexylidide (R08293, EC 1.14.14.1). Catalysed by cytochrome P450 family 1 subfamily A2: 102761918.
- Lidocaine (JP19/USP/INN) => 3-Hydroxylidocaine. Lidocaine + NADPH + Oxygen + H+ <=> 3-Hydroxylidocaine + NADP+ + H2O (R08294, EC 1.14.14.1). Catalysed by cytochrome P450 family 1 subfamily A2: 102761918.
- Felbamate (USPINN) => p-Hydroxyfelbamate. Felbamate + NADPH + H+ + Oxygen <=> p-Hydroxyfelbamate + NADP+ + H2O (R08303, EC 1.14.14.-). Catalysed by cytochrome P450 family 2 subfamily E1: 102760593.
- Felbamate (USPINN) => 2-Hydroxyfelbamate. Felbamate + NADPH + H+ + Oxygen <=> 2-Hydroxyfelbamate + NADP+ + H2O (R08304, EC 1.14.14.-). Catalysed by cytochrome P450 family 2 subfamily E1: 102760593.
- 2-Phenyl-1,3-propanediol monocarbamate => 3-Carbamoyl-2-phenylpropionaldehyde. 2-Phenyl-1,3-propanediol monocarbamate + NAD+ <=> 3-Carbamoyl-2-phenylpropionaldehyde + NADH + H+ (R08306, EC 1.1.1.1). Catalysed by S-(hydroxymethyl)glutathione dehydrogenase / alcohol dehydrogenase: ADH5; alcohol dehydrogenase 1/7: ADH7, 102757746; alcohol dehydrogenase 6: ADH6; alcohol dehydrogenase 4: ADH4, 102758302.
- 3-Carbamoyl-2-phenylpropionaldehyde => 3-Carbamoyl-2-phenylpropionic acid. 3-Carbamoyl-2-phenylpropionaldehyde + NAD+ + H2O <=> 3-Carbamoyl-2-phenylpropionic acid + NADH + H+ (R08307, EC 1.2.1.5). Catalysed by aldehyde dehydrogenase (NAD(P)+): ALDH3B1, ALDH3B2, ALDH3A1.
- 4-Hydroxy-5-phenyltetrahydro-1,3-oxazin-2-one => 5-Phenyl-1,3-oxazinane-2,4-dione. 4-Hydroxy-5-phenyltetrahydro-1,3-oxazin-2-one + NAD+ <=> 5-Phenyl-1,3-oxazinane-2,4-dione + NADH + H+ (R08310, EC 1.1.1.1). Catalysed by S-(hydroxymethyl)glutathione dehydrogenase / alcohol dehydrogenase: ADH5; alcohol dehydrogenase 1/7: ADH7, 102757746; alcohol dehydrogenase 6: ADH6; alcohol dehydrogenase 4: ADH4, 102758302.
- Didemethylcitalopram => Citalopram aldehyde. Didemethylcitalopram + H2O + Oxygen <=> Citalopram aldehyde + Ammonia + Hydrogen peroxide (R08348, EC 1.4.3.4). Catalysed by monoamine oxidase: MAOB (102765926), MAOA (102766211).
- Citalopram aldehyde => Citalopram propionic acid. Citalopram aldehyde + H2O + Oxygen <=> Citalopram propionic acid + Hydrogen peroxide (R08349, EC 1.2.3.1). Catalysed by aldehyde oxidase: AOX1 (102755298), 102771691.
- Demethylcitalopram => Citalopram aldehyde. Demethylcitalopram + Oxygen + H2O <=> Citalopram aldehyde + Methylamine + Hydrogen peroxide (R08347, EC 1.4.3.4). Catalysed by monoamine oxidase: MAOB, MAOA.
- Citalopram (USP/INN) => Citalopram aldehyde. Citalopram + Oxygen + H2O <=> Citalopram aldehyde + Dimethylamine + Hydrogen peroxide (R08346, EC 1.4.3.4). Catalysed by monoamine oxidase: MAOB, MAOA.
